Glycosphingolipid biosynthesis - globo and isoglobo series - Rhipicephalus microplus (southern cattle tick)
KEGG pathway rmp00603
Organism: Rhipicephalus microplus (southern cattle tick) (Eukaryotes > Animals > other Arthropods > Chelicerates)
The steps and any description are KEGG's general ones. This genome's genes are matched to them by orthology.
Class: Metabolism > Glycan biosynthesis and metabolism

Reactions:
* Lactosylceramide => Globotriaosylceramide. UDP-D-galactose + Lactosylceramide <=> UDP + Globotriaosylceramide (R05960, EC 2.4.1.228). Catalysed by lactosylceramide 4-alpha-galactosyltransferase: 119185556, 119164302, 119175991, 119177826, 119167885, 119178731.
* Globoside => Globotriaosylceramide. H2O + Globoside <=> N-Acetyl-D-galactosamine + Globotriaosylceramide (R05963, EC 3.2.1.52). Catalysed by hexosaminidase: 119173641, 119166687, 119176953, 119178234, 119178235, 119167801.
* Globoside => Galactosylgloboside. UDP-D-galactose + Globoside <=> UDP + Galactosylgloboside (R05964, EC 2.4.1.-). Catalysed by beta-1,3-galactosyltransferase 5: 119180930, 119181640, 119181648, 119172100, 119173488.
* Forssman antigen => Globoside. H2O + Forssman antigen <=> N-Acetyl-D-galactosamine + Globoside (R05966, EC 3.2.1.49). Catalysed by alpha-N-acetylgalactosaminidase: 119170107, 119179705, 119179714, 119179725, 119179740.
* Globoside => IV4-alpha-Gal-Gb4Cer. UDP-D-galactose + Globoside <=> UDP + IV4-alpha-Gal-Gb4Cer (R11376, EC 2.4.1.228). Catalysed by lactosylceramide 4-alpha-galactosyltransferase: 119185556, 119164302, 119175991, 119177826, 119167885, 119178731.
* NORint => NOR2 antigen. UDP-D-galactose + NORint <=> UDP + NOR2 antigen (R11377, EC 2.4.1.228). Catalysed by lactosylceramide 4-alpha-galactosyltransferase: 119185556, 119164302, 119175991, 119177826, 119167885, 119178731.
